Organism: Danio rerio

Ligands in cell-cell communication lists:
1. postna: listed by CellChatDB; PERIOSTIN signalling; secreted signaling; PMID 26721738
2. postnb: listed by CellChatDB; PERIOSTIN signalling; secreted signaling; PMID 26721738
3. vtna: listed by CellChatDB; VTN signalling; ecm-receptor; KEGG: mmu04512
4. vtnb: listed by CellChatDB; VTN signalling; ecm-receptor; KEGG: mmu04512

Receptor: itgav+itgb5